Omega-6 fatty acid metabolism in Ictalurus punctatus
Subsystem of 7998 (GEMsforTrophicLevels), a genome-scale metabolic model of Ictalurus punctatus. It holds 59 reactions and 44 genes.

1. Linoleoyl Coenzyme A, Ferrocytochrome B5:Oxygen Oxidoreductase (6, 7 Cis-Dehydrogenating), EC 1.14.19.3
   H+ + linoleoyl-CoA + NADPH + O2 -> gamma-linolenoyl-CoA + 2 H2O + NADP+  (cytosol)
   Genes: ENSIPUG00000008744 or ENSIPUG00000008775

2. HMR_2371, EC 2.3.1.199
   gamma-linolenoyl-CoA + H+ + malonyl-CoA -> 3-oxo-dihomo-gamma-linolenoyl-CoA + CO2 + CoA  (cytosol)
   Genes: ENSIPUG00000002576 or ENSIPUG00000002837 or ENSIPUG00000003619 or ENSIPUG00000008149 or ENSIPUG00000013050 or ENSIPUG00000014422 or ENSIPUG00000015565 or ENSIPUG00000015710 or ENSIPUG00000018019 or ENSIPUG00000020479
   Evidence: PMID 10970790

3. HMR 2374
   3-oxo-dihomo-gamma-linolenoyl-CoA + H+ + NADPH -> 3(S)-hydroxy-dihomo-gamma-linolenoyl-CoA + NADP+  (cytosol)

4. HMR 2376
   3(S)-hydroxy-dihomo-gamma-linolenoyl-CoA -> H2O + trans-2-cis,cis,cis-8,11,14-eicosatetraenoyl-CoA  (cytosol)

5. HMR_2378, EC 1.3.1.93
   H+ + NADPH + trans-2-cis,cis,cis-8,11,14-eicosatetraenoyl-CoA -> dihomo-gamma-linolenoyl-CoA + NADP+  (cytosol)
   Genes: ENSIPUG00000007700 or ENSIPUG00000009067
   Evidence: PMID 10970790

6. HMR 2380, EC 1.14.19.-
   dihomo-gamma-linolenoyl-CoA + H+ + NADPH + O2 -> arachidonyl-CoA + 2 H2O + NADP+  (cytosol)
   Genes: ENSIPUG00000008744 or ENSIPUG00000008775

7. HMR_2383, EC 2.3.1.199
   arachidonyl-CoA + H+ + malonyl-CoA -> 3-oxo-docosa-7,10,13,16-all-cis-tetraenoyl-CoA + CO2 + CoA  (cytosol)
   Genes: ENSIPUG00000002576 or ENSIPUG00000002837 or ENSIPUG00000003619 or ENSIPUG00000008149 or ENSIPUG00000013050 or ENSIPUG00000014422 or ENSIPUG00000015565 or ENSIPUG00000015710 or ENSIPUG00000018019 or ENSIPUG00000020479
   Evidence: PMID 10970790

8. HMR_2387, EC 1.1.1.330
   3-oxo-docosa-7,10,13,16-all-cis-tetraenoyl-CoA + H+ + NADPH -> 3(S)-hydroxy-docosa-7,10,13,16-all-cis-tetraenoyl-CoA + NADP+  (cytosol)
   Genes: ENSIPUG00000017187 or ENSIPUG00000022611
   Evidence: PMID 10970790

9. HMR_2389, EC 4.2.1.134
   3(S)-hydroxy-docosa-7,10,13,16-all-cis-tetraenoyl-CoA -> (2E,7Z,10Z,13Z,16Z)-docosapentaenoyl-CoA + H2O  (cytosol)
   Genes: ENSIPUG00000001338 or ENSIPUG00000006557 or ENSIPUG00000016523 or ENSIPUG00000017616 or ENSIPUG00000018721 or ENSIPUG00000021269
   Evidence: PMID 10970790

10. HMR 2391
   (2E,7Z,10Z,13Z,16Z)-docosapentaenoyl-CoA + H+ + NADPH -> (7Z,10Z,13Z,16Z)-docosatetraenoyl-CoA + NADP+  (cytosol)

11. HMR 2393
   (7Z,10Z,13Z,16Z)-docosatetraenoyl-CoA + H+ + NADPH + O2 -> (4Z,7Z,10Z,13Z,16Z)-docosapentaenoyl-CoA + 2 H2O + NADP+  (cytosol)

12. Very-Long-Chain 3-Oxoacyl Coenzyme A Synthase, EC 2.3.1.199
   (7Z,10Z,13Z,16Z)-docosatetraenoyl-CoA + H+ + malonyl-CoA -> 3-oxo-tetracosa-9,12,15,18-all-cis-tetraenoyl-CoA + CO2 + CoA  (cytosol)
   Genes: ENSIPUG00000002576 or ENSIPUG00000002837 or ENSIPUG00000003619 or ENSIPUG00000008149 or ENSIPUG00000013050 or ENSIPUG00000014422 or ENSIPUG00000015565 or ENSIPUG00000015710 or ENSIPUG00000018019 or ENSIPUG00000020479

13. HMR_2397, EC 1.1.1.330
   3-oxo-tetracosa-9,12,15,18-all-cis-tetraenoyl-CoA + H+ + NADPH -> 3(S)-hydroxy-tetracosa-12,15,18,21-all-cis-tetraenoyl-CoA + NADP+  (cytosol)
   Genes: ENSIPUG00000017187 or ENSIPUG00000022611
   Evidence: PMID 10970790

14. HMR_2399, EC 4.2.1.134
   3(S)-hydroxy-tetracosa-12,15,18,21-all-cis-tetraenoyl-CoA -> 2-trans-9,12,15,18-all-cis-tetracosapentaenoyl-CoA + H2O  (cytosol)
   Genes: ENSIPUG00000001338 or ENSIPUG00000006557 or ENSIPUG00000016523 or ENSIPUG00000017616 or ENSIPUG00000018721 or ENSIPUG00000021269
   Evidence: PMID 10970790

15. HMR_2401, EC 1.3.1.93
   2-trans-9,12,15,18-all-cis-tetracosapentaenoyl-CoA + H+ + NADPH -> (9Z,12Z,15Z,18Z)-tetracosatetraenoyl-CoA + NADP+  (cytosol)
   Genes: ENSIPUG00000007700 or ENSIPUG00000009067
   Evidence: PMID 10970790

16. HMR 2403
   (9Z,12Z,15Z,18Z)-tetracosatetraenoyl-CoA + H+ + NADPH + O2 -> (6Z,9Z,12Z,15Z,18Z)-tetracosapentaenoyl-CoA + 2 H2O + NADP+  (cytosol)

17. HMR_2415, EC 2.3.1.199
   dihomo-gamma-linolenoyl-CoA + H+ + malonyl-CoA -> 3-oxo-docosa-cis,cis,cis-10,13,16-trienoyl-CoA + CO2 + CoA  (cytosol)
   Genes: ENSIPUG00000002576 or ENSIPUG00000002837 or ENSIPUG00000003619 or ENSIPUG00000008149 or ENSIPUG00000013050 or ENSIPUG00000014422 or ENSIPUG00000015565 or ENSIPUG00000015710 or ENSIPUG00000018019 or ENSIPUG00000020479
   Evidence: PMID 10970790

18. HMR_2417, EC 1.1.1.330
   3-oxo-docosa-cis,cis,cis-10,13,16-trienoyl-CoA + H+ + NADPH -> 3(S)-hydroxy-10,13,16-all-cis-docosatrienoyl-CoA + NADP+  (cytosol)
   Genes: ENSIPUG00000017187 or ENSIPUG00000022611
   Evidence: PMID 10970790

19. HMR_2419, EC 4.2.1.134
   3(S)-hydroxy-10,13,16-all-cis-docosatrienoyl-CoA -> H2O + trans,cis,cis,cis-2,10,13,16-docosatetraenoyl-CoA  (cytosol)
   Genes: ENSIPUG00000001338 or ENSIPUG00000006557 or ENSIPUG00000016523 or ENSIPUG00000017616 or ENSIPUG00000018721 or ENSIPUG00000021269
   Evidence: PMID 10970790

20. HMR_2421, EC 1.3.1.93
   H+ + NADPH + trans,cis,cis,cis-2,10,13,16-docosatetraenoyl-CoA -> 10,13,16-docosatrienoyl-CoA + NADP+  (cytosol)
   Genes: ENSIPUG00000007700 or ENSIPUG00000009067
   Evidence: PMID 10970790

21. HMR_2408, EC 1.3.3.6
   (6Z,9Z,12Z,15Z,18Z)-tetracosapentaenoyl-CoA + O2 -> H2O2 + trans-2-all-cis-6,9,12,15,18-tetracosahexaenoyl-CoA  (peroxisome)
   Genes: ENSIPUG00000002518 or ENSIPUG00000014161
   Evidence: PMID 11734209

22. HMR_2409, EC 4.2.1.17
   H2O + trans-2-all-cis-6,9,12,15,18-tetracosahexaenoyl-CoA -> 3(S)-hydroxy-tetracosa-6,9,12,15,18-all-cis-pentaenoyl-CoA  (peroxisome)
   Genes: (ENSIPUG00000013705 or ENSIPUG00000023622) and ENSIPUG00000000573 and ENSIPUG00000002778 and ENSIPUG00000014971
   Evidence: PMID 11734209

23. HMR_2410, EC 1.1.1.35, 1.1.1.211
   3(S)-hydroxy-tetracosa-6,9,12,15,18-all-cis-pentaenoyl-CoA + NAD+ -> 3-oxo-all-cis-6,9,12,15,18-tetracosapentaenoyl-CoA + H+ + NADH  (peroxisome)
   Genes: ENSIPUG00000002778 and ENSIPUG00000011849 and ENSIPUG00000025110
   Evidence: PMID 11734209

24. HMR_2411, EC 2.3.1.16
   3-oxo-all-cis-6,9,12,15,18-tetracosapentaenoyl-CoA + CoA -> (4Z,7Z,10Z,13Z,16Z)-docosapentaenoyl-CoA + acetyl-CoA  (peroxisome)
   Genes: ENSIPUG00000001724 and ENSIPUG00000011849
   Evidence: PMID 11734209

25. HMR_3469, EC 2.3.1.16
   (4Z,7Z,10Z)-hexadecatrienoyl-CoA + acetyl-CoA <-> 3-oxo-(6Z,9Z,12Z)-octadecatrienoyl-CoA + CoA  (peroxisome)
   Genes: ENSIPUG00000001724 and ENSIPUG00000011849
   Evidence: PMID 10407780, 7775433

26. HMR_3468, EC 1.1.1.35, 1.1.1.211
   3(S)-hydroxy-(6Z,9Z,12Z)-octadecatrienoyl-CoA + NAD+ <-> 3-oxo-(6Z,9Z,12Z)-octadecatrienoyl-CoA + H+ + NADH  (peroxisome)
   Genes: ENSIPUG00000002778 and ENSIPUG00000011849 and ENSIPUG00000025110
   Evidence: PMID 10407780, 7775433

27. HMR_2423, EC 2.3.1.199
   H+ + linoleoyl-CoA + malonyl-CoA -> 3-oxoeicosa-cis,cis-11,14-dienoyl-CoA + CO2 + CoA  (cytosol)
   Genes: ENSIPUG00000002576 or ENSIPUG00000002837 or ENSIPUG00000003619 or ENSIPUG00000008149 or ENSIPUG00000013050 or ENSIPUG00000014422 or ENSIPUG00000015565 or ENSIPUG00000015710 or ENSIPUG00000018019 or ENSIPUG00000020479
   Evidence: PMID 10970790

28. HMR_2426, EC 1.1.1.330
   3-oxoeicosa-cis,cis-11,14-dienoyl-CoA + H+ + NADPH -> (3S)-hydroxy-eicosa-cis,cis-11,14-dienoyl-CoA + NADP+  (cytosol)
   Genes: ENSIPUG00000017187 or ENSIPUG00000022611
   Evidence: PMID 10970790

29. HMR_2428, EC 4.2.1.134
   (3S)-hydroxy-eicosa-cis,cis-11,14-dienoyl-CoA -> H2O + trans,cis,cis-2,11,14-eicosatrienoyl-CoA  (cytosol)
   Genes: ENSIPUG00000001338 or ENSIPUG00000006557 or ENSIPUG00000016523 or ENSIPUG00000017616 or ENSIPUG00000018721 or ENSIPUG00000021269
   Evidence: PMID 10970790

30. HMR_2430, EC 1.3.1.93
   H+ + NADPH + trans,cis,cis-2,11,14-eicosatrienoyl-CoA -> (11Z,14Z)-eicosadienoyl-CoA + NADP+  (cytosol)
   Genes: ENSIPUG00000007700 or ENSIPUG00000009067
   Evidence: PMID 10970790

31. Very-Long-Chain 3-Oxoacyl Coenzyme A Synthase, EC 2.3.1.199
   (11Z,14Z)-eicosadienoyl-CoA + H+ + malonyl-CoA -> 3-oxodocasa-cis,cis-13,16-dienoyl-CoA + CO2 + CoA  (cytosol)
   Genes: ENSIPUG00000002576 or ENSIPUG00000002837 or ENSIPUG00000003619 or ENSIPUG00000008149 or ENSIPUG00000013050 or ENSIPUG00000014422 or ENSIPUG00000015565 or ENSIPUG00000015710 or ENSIPUG00000018019 or ENSIPUG00000020479
   Evidence: PMID 10970790

32. Very-Long-Chain 3-Oxoacyl Coenzyme A Reductase, EC 1.1.1.330
   3-oxodocasa-cis,cis-13,16-dienoyl-CoA + H+ + NADPH -> (3S)-hydroxy-docasa-cis,cis-13,16-dienoyl-CoA + NADP+  (cytosol)
   Genes: ENSIPUG00000017187 or ENSIPUG00000022611
   Evidence: PMID 10970790

33. Very-Long-Chain (3R)-3-Hydroxyacyl Coenzyme A Dehydratase, EC 4.2.1.134
   (3S)-hydroxy-docasa-cis,cis-13,16-dienoyl-CoA -> H2O + trans,cis,cis-2,13,16-docasatrienoyl-CoA  (cytosol)
   Genes: ENSIPUG00000001338 or ENSIPUG00000006557 or ENSIPUG00000016523 or ENSIPUG00000017616 or ENSIPUG00000018721 or ENSIPUG00000021269
   Evidence: PMID 10970790

34. Very-Long-Chain Enoyl Coenzyme A Reductase, EC 1.3.1.93
   H+ + NADPH + trans,cis,cis-2,13,16-docasatrienoyl-CoA -> (13Z,16Z)-docosadienoyl-CoA + NADP+  (cytosol)
   Genes: ENSIPUG00000007700 or ENSIPUG00000009067
   Evidence: PMID 10970790

35. HMR_3444, EC 1.3.8.7, 1.3.8.8, 1.3.8.9, 1.3.99.-
   arachidonyl-CoA + FAD -> 2-trans-cis,cis,cis,cis-4,8,11,14-eicosapentaenoyl-CoA + FADH2  (mitochondria)
   Genes: ENSIPUG00000001041 or ENSIPUG00000007227 or ENSIPUG00000014063 or ENSIPUG00000018293
   Evidence: PMID 10407780, 7775433

36. HMR_3445, EC 5.3.3.8
   2-trans-cis,cis,cis,cis-4,8,11,14-eicosapentaenoyl-CoA -> trans-3-cis-5,8,11,14-eicosapentaenoyl-CoA  (mitochondria)
   Genes: ENSIPUG00000000573 or ENSIPUG00000014971
   Evidence: PMID 7775433, 10407780

37. 2, 4-Dienoyl Coenzyme A Reductase (NADPH), EC 1.3.1.34
   2-trans-cis,cis,cis,cis-4,8,11,14-eicosapentaenoyl-CoA + H+ + NADPH -> NADP+ + trans-3-cis-8,11,14-eicosatetraenoyl-CoA  (mitochondria)
   Genes: ENSIPUG00000000466 or ENSIPUG00000020677
   Evidence: PMID 10407780, 7775433

38. Dodecenoyl Coenzyme A Isomerase, EC 5.3.3.8, 5.3.3.-
   trans-3-cis-8,11,14-eicosatetraenoyl-CoA -> trans-2-cis,cis,cis-8,11,14-eicosatetraenoyl-CoA  (mitochondria)
   Genes: ENSIPUG00000000573 or ENSIPUG00000007967 or ENSIPUG00000014971
   Evidence: PMID 10407780, 7775433

39. Enoyl Coenzyme A Hydratase, EC 4.2.1.17
   H2O + trans-2-cis,cis,cis-8,11,14-eicosatetraenoyl-CoA -> 3(S)-hydroxy-dihomo-gamma-linolenoyl-CoA  (mitochondria)
   Genes: (ENSIPUG00000013705 or ENSIPUG00000023622) and ENSIPUG00000002778 and ENSIPUG00000020612
   Evidence: PMID 7775433, 10407780, 10970790

40. 3-Hydroxyacyl Coenzyme A Dehydrogenase, EC 1.1.1.35, 1.1.1.211
   3(S)-hydroxy-dihomo-gamma-linolenoyl-CoA + NAD+ -> 3-oxo-dihomo-gamma-linolenoyl-CoA + H+ + NADH  (mitochondria)
   Genes: (ENSIPUG00000013705 or ENSIPUG00000023622) and ENSIPUG00000008863 and ENSIPUG00000012880
   Evidence: PMID 7775433, 10407780, 10970790

41. Medium-Chain Acyl Coenzyme A Dehydrogenase, EC 1.3.8.7, 1.3.8.8, 1.3.8.9, 1.3.99.-
   dihomo-gamma-linolenoyl-CoA + FAD -> FADH2 + trans-2-cis,cis,cis-8,11,14-eicosatetraenoyl-CoA  (mitochondria)
   Genes: ENSIPUG00000001041 or ENSIPUG00000007227 or ENSIPUG00000014063 or ENSIPUG00000018293

42. Medium-Chain Acyl Coenzyme A Dehydrogenase, EC 1.3.8.7, 1.3.8.8, 1.3.8.9, 1.3.99.-
   FAD + gamma-linolenoyl-CoA -> (2E,6Z,9Z,12Z)-octadecatetraenoyl-CoA + FADH2  (mitochondria)
   Genes: ENSIPUG00000001041 or ENSIPUG00000007227 or ENSIPUG00000014063 or ENSIPUG00000018293
   Evidence: PMID 10407780, 7775433

43. Enoyl Coenzyme A Hydratase, EC 4.2.1.17
   (2E,6Z,9Z,12Z)-octadecatetraenoyl-CoA + H2O -> 3(S)-hydroxy-(6Z,9Z,12Z)-octadecatrienoyl-CoA  (mitochondria)
   Genes: (ENSIPUG00000013705 or ENSIPUG00000023622) and ENSIPUG00000002778 and ENSIPUG00000020612
   Evidence: PMID 10407780, 7775433

44. 3-Hydroxyacyl Coenzyme A Dehydrogenase, EC 1.1.1.35, 1.1.1.211
   3(S)-hydroxy-(6Z,9Z,12Z)-octadecatrienoyl-CoA + NAD+ <-> 3-oxo-(6Z,9Z,12Z)-octadecatrienoyl-CoA + H+ + NADH  (mitochondria)
   Genes: (ENSIPUG00000013705 or ENSIPUG00000023622) and ENSIPUG00000008863 and ENSIPUG00000012880
   Evidence: PMID 10407780, 7775433

45. Acetyl Coenzyme A C-Acyltransferase, EC 2.3.1.16, 1.1.1.211
   (4Z,7Z,10Z)-hexadecatrienoyl-CoA + acetyl-CoA <-> 3-oxo-(6Z,9Z,12Z)-octadecatrienoyl-CoA + CoA  (mitochondria)
   Genes: (ENSIPUG00000013705 or ENSIPUG00000023622) and ENSIPUG00000013604 and ENSIPUG00000020272
   Evidence: PMID 10407780, 7775433

46. Medium-Chain Acyl Coenzyme A Dehydrogenase, EC 1.3.8.7, 1.3.8.8, 1.3.8.9, 1.3.99.-
   (4Z,7Z,10Z)-hexadecatrienoyl-CoA + O2 -> (2E,4Z,7Z,10Z)-hexadecatetraenoyl-CoA + H2O2  (mitochondria)
   Genes: ENSIPUG00000001041 or ENSIPUG00000007227 or ENSIPUG00000014063 or ENSIPUG00000018293
   Evidence: PMID 10407780, 7775433

47. 2, 4-Dienoyl Coenzyme A Reductase (NADPH), EC 1.3.1.34
   (2E,4Z,7Z,10Z)-hexadecatetraenoyl-CoA + H+ + NADPH <-> (3Z,7Z,10Z)-hexadecatrienoyl-CoA + NADP+  (mitochondria)
   Genes: ENSIPUG00000000466 or ENSIPUG00000020677
   Evidence: PMID 10407780, 7775433

48. HMR_3458, EC 5.3.3.8
   (3Z,7Z,10Z)-hexadecatrienoyl-CoA -> trans,cis,cis-2,7,10-hexadecatrienoyl-CoA  (mitochondria)
   Genes: ENSIPUG00000000573 or ENSIPUG00000014971
   Evidence: PMID 10407780, 7775433

49. HMR_3459, EC 1.3.3.6
   arachidonyl-CoA + O2 -> 2-trans-cis,cis,cis,cis-4,8,11,14-eicosapentaenoyl-CoA + H2O2  (peroxisome)
   Genes: ENSIPUG00000002518 or ENSIPUG00000014161
   Evidence: PMID 10407780, 7775433

50. HMR_3460, EC 5.3.3.8
   2-trans-cis,cis,cis,cis-4,8,11,14-eicosapentaenoyl-CoA -> trans-3-cis-5,8,11,14-eicosapentaenoyl-CoA  (peroxisome)
   Genes: (ENSIPUG00000013705 or ENSIPUG00000023622) and ENSIPUG00000000573 and ENSIPUG00000002778 and ENSIPUG00000014971
   Evidence: PMID 7775433, 10407780

51. HMR_3461, EC 1.3.1.34
   2-trans-cis,cis,cis,cis-4,8,11,14-eicosapentaenoyl-CoA + H+ + NADPH -> NADP+ + trans-3-cis-8,11,14-eicosatetraenoyl-CoA  (peroxisome)
   Genes: ENSIPUG00000000466 or ENSIPUG00000020677
   Evidence: PMID 10407780, 7775433

52. HMR_3462, EC 5.3.3.8
   trans-3-cis-8,11,14-eicosatetraenoyl-CoA -> trans-2-cis,cis,cis-8,11,14-eicosatetraenoyl-CoA  (peroxisome)
   Genes: (ENSIPUG00000013705 or ENSIPUG00000023622) and ENSIPUG00000000573 and ENSIPUG00000002778 and ENSIPUG00000014971
   Evidence: PMID 10407780, 7775433

53. HMR_3463, EC 4.2.1.17
   H2O + trans-2-cis,cis,cis-8,11,14-eicosatetraenoyl-CoA -> 3(S)-hydroxy-dihomo-gamma-linolenoyl-CoA  (peroxisome)
   Genes: (ENSIPUG00000013705 or ENSIPUG00000023622) and ENSIPUG00000000573 and ENSIPUG00000002778 and ENSIPUG00000014971
   Evidence: PMID 7775433, 10407780, 10970790

54. HMR_3464, EC 1.1.1.35, 1.1.1.211
   3(S)-hydroxy-dihomo-gamma-linolenoyl-CoA + NAD+ -> 3-oxo-dihomo-gamma-linolenoyl-CoA + H+ + NADH  (peroxisome)
   Genes: ENSIPUG00000002778 and ENSIPUG00000011849 and ENSIPUG00000025110
   Evidence: PMID 7775433, 10407780, 10970790

55. HMR_3466, EC 1.3.3.6
   gamma-linolenoyl-CoA + O2 -> (2E,6Z,9Z,12Z)-octadecatetraenoyl-CoA + H2O2  (peroxisome)
   Genes: ENSIPUG00000002518 or ENSIPUG00000014161
   Evidence: PMID 10407780, 7775433

56. HMR_3467, EC 4.2.1.17
   (2E,6Z,9Z,12Z)-octadecatetraenoyl-CoA + H2O -> 3(S)-hydroxy-(6Z,9Z,12Z)-octadecatrienoyl-CoA  (peroxisome)
   Genes: (ENSIPUG00000013705 or ENSIPUG00000023622) and ENSIPUG00000000573 and ENSIPUG00000002778 and ENSIPUG00000014971
   Evidence: PMID 10407780, 7775433

57. HMR_3470, EC 1.3.3.6
   (4Z,7Z,10Z)-hexadecatrienoyl-CoA + O2 -> (2E,4Z,7Z,10Z)-hexadecatetraenoyl-CoA + H2O2  (peroxisome)
   Genes: ENSIPUG00000002518 or ENSIPUG00000014161
   Evidence: PMID 10407780, 7775433

58. HMR_3471, EC 1.3.1.34
   (2E,4Z,7Z,10Z)-hexadecatetraenoyl-CoA + H+ + NADPH <-> (3Z,7Z,10Z)-hexadecatrienoyl-CoA + NADP+  (peroxisome)
   Genes: ENSIPUG00000000466 or ENSIPUG00000020677
   Evidence: PMID 10407780, 7775433

59. HMR_3472, EC 5.3.3.8
   (3Z,7Z,10Z)-hexadecatrienoyl-CoA -> trans,cis,cis-2,7,10-hexadecatrienoyl-CoA  (peroxisome)
   Genes: (ENSIPUG00000013705 or ENSIPUG00000023622) and ENSIPUG00000000573 and ENSIPUG00000002778 and ENSIPUG00000014971
   Evidence: PMID 10407780, 7775433

Genes: ENSIPUG00000008744, ENSIPUG00000008775, ENSIPUG00000002576, ENSIPUG00000002837, ENSIPUG00000003619, ENSIPUG00000008149, ENSIPUG00000013050, ENSIPUG00000014422, ENSIPUG00000015565, ENSIPUG00000015710, ENSIPUG00000018019, ENSIPUG00000020479, ENSIPUG00000007700, ENSIPUG00000009067, ENSIPUG00000017187, ENSIPUG00000022611, ENSIPUG00000001338, ENSIPUG00000006557, ENSIPUG00000016523, ENSIPUG00000017616, ENSIPUG00000018721, ENSIPUG00000021269, ENSIPUG00000002518, ENSIPUG00000014161, ENSIPUG00000013705, ENSIPUG00000023622, ENSIPUG00000000573, ENSIPUG00000002778, ENSIPUG00000014971, ENSIPUG00000011849, ENSIPUG00000025110, ENSIPUG00000001724, ENSIPUG00000001041, ENSIPUG00000007227, ENSIPUG00000014063, ENSIPUG00000018293, ENSIPUG00000000466, ENSIPUG00000020677, ENSIPUG00000007967, ENSIPUG00000020612, ENSIPUG00000008863, ENSIPUG00000012880, ENSIPUG00000013604, ENSIPUG00000020272